EMBL GEMs Janibacter anophelis NBRC 107843: TCA cycle
Organism: Janibacter anophelis NBRC 107843
4 reactions and 4 genes.
The model file names no subsystems; reactions are grouped by the subsystem or pathway that their identifiers have in BiGG, VMH, KEGG or MetaCyc, so a group may be only a fragment of its pathway.

1. 2-oxoglutarate synthase (rev) (OOR3r), EC 1.2.7.3
   2-Oxoglutarate + CoA + H+ + Oxidized ferredoxin => CO2 + Succinyl-CoA + Reduced ferredoxin  (cytosol)

2. Pyruvate carboxylase (PC), EC 6.4.1.1
   ATP + Bicarbonate + Pyruvate => ADP + H+ + Oxaloacetate + Phosphate  (cytosol)
   Genes: WP_068315294.1 or WP_068316685.1 or WP_068317288.1

3. Pyruvate dehydrogenase (dihydrolipoamide dehydrogenase) reversible (PDHcr), EC 1.8.1.4
   NAD+ + Dihydrolipoamide => H+ + NADH + Lipoamide  (cytosol)
   Genes: WP_068319121.1

4. Oxoglutarate dehydrogenase (lipoamide) (AKGDa), EC 1.2.4.2
   2-Oxoglutarate + H+ + Lipoamide <=> CO2 + S Succinyldihydrolipoamide  (cytosol)

Genes: WP_068315294.1, WP_068316685.1, WP_068317288.1, WP_068319121.1